One subsystem of Pnalgiovense (Penicillium-GEMs), a genome-scale metabolic model of Penicillium nalgiovense: 5 reactions and 8 genes.
The model file names no subsystems; reactions are grouped by the subsystem or pathway that their identifiers have in BiGG, VMH, KEGG or MetaCyc, so a group may be only a fragment of its pathway.

1. Tiglyl-CoA hydratase
   (2S,3S)-3-hydroxy-2-methylbutanoyl-CoA <=> (E)-2-methylcrotonoyl-CoA + H2O  (CCO-CYTOSOL)
   Genes: PENSP3T00000000007

2. no name ENZRXN-13085
   an oxidized electron-transfer flavoprotein + H+ + 2-methylbutanoyl-CoA <=> (E)-2-methylcrotonoyl-CoA + a reduced electron-transfer flavoprotein  (CCO-CYTOSOL)
   Genes: PENSP3T00000004611

3. (S)-3-methyl-2-oxopentanoate dehydrogenase (acylating)
   NAD+ + (S)-3-methyl-2-oxopentanoate + CoA <=> NADH + CO2 + 2-methylbutanoyl-CoA  (CCO-CYTOSOL)
   Genes: (PENSP3T00000009752) and (PENSP3T00000007418) and (PENSP3T00000000129) and (PENSP3T00000002118)

4. no name ENZRXN-12238
   (2S,3S)-3-hydroxy-2-methylbutanoyl-CoA + NAD+ <=> H+ + 2-methylacetoacetyl-CoA + NADH  (CCO-CYTOSOL)
   Genes: PENSP3T00000009408

5. no name ENZRXN-12259
   2-methylacetoacetyl-CoA + CoA <=> acetyl-CoA + propanoyl-CoA  (CCO-CYTOSOL)
   Genes: PENSP3T00000007876

Subsystem: L-isoleucine degradation I